Organism: Photobacterium aphoticum. Proteins placed by automatic annotation (unreviewed entries).

Sub-pathway: glutathione from L-cysteine and L-glutamate
Step 1 of 2: glutamate--cysteine ligase (EC 6.3.2.2). Genes: gshA (ABT58_19610, A0A0J1GHH3), gshA (ABT58_08660, A0A0J1JH78)
  L-cysteine + L-glutamate + ATP = gamma-L-glutamyl-L-cysteine + ADP + phosphate + H(+) [RHEA:13285]
Step 2 of 2: glutathione synthase (EC 6.3.2.3). Genes: gshB (ABT58_04250, A0A090QGY7), gshB (ABT58_20015, A0A0J1GGY7)
  gamma-L-glutamyl-L-cysteine + glycine + ATP = glutathione + ADP + phosphate + H(+) [RHEA:13557]

Not placed at a step:
Other members. Genes: ABT58_08645 (A0A0J1GNV5), ABT58_08845 (A0A0J1GPF3)

Pathway: glutathione biosynthesis (sulfur metabolism) in Photobacterium aphoticum.
